Organism: Nocardioides iriomotensis. Proteins placed by automatic annotation (unreviewed entries).

Sub-pathway: thiamine diphosphate from thiamine phosphate
Step 1 of 1: thiamine-phosphate kinase (EC 2.7.4.16). Genes: thiL (ETU37_09865, A0A4Q5J4A2)
  thiamine phosphate + ATP = thiamine diphosphate + ADP [RHEA:15913]

Pathway: thiamine diphosphate biosynthesis (cofactor biosynthesis) in Nocardioides iriomotensis.
